Pathway: C5-Branched dibasic acid metabolism - Enterococcus thailandicus
KEGG pathway eth00660
Organism: Enterococcus thailandicus (Prokaryotes > Bacteria > Bacilli > Enterococcus)
Derived from the reference map by orthology, which does not show that the pathway is active here.
Class: Metabolism > Carbohydrate metabolism

[Reactions]
Pyruvate => (S)-2-Acetolactate. (S)-2-Acetolactate + CO2 <=> 2 Pyruvate (R00226, EC 2.2.1.6). Catalysed by acetolactate synthase I/II/III large subunit: CK496_03695.
(S)-2-Acetolactate => (R)-Acetoin. (S)-2-Acetolactate <=> (R)-Acetoin + CO2 (R02948, EC 4.1.1.5). Catalysed by acetolactate decarboxylase: budA (CK496_03700).
